Organism: Xenorhabdus nematophila ATCC 19061. Proteins placed by automatic annotation (unreviewed entries).

Sub-pathway: 2-hydroxy-3-oxobutyl phosphate from D-ribulose 5-phosphate
Step 1 of 1: 3,4-dihydroxy-2-butanone-4-phosphate synthase (EC 4.1.99.12). Genes: ribB (XNC1_4082, D3VCS2)
  D-ribulose 5-phosphate = (2S)-2-hydroxy-3-oxobutyl phosphate + formate + H(+) [RHEA:18457]

Sub-pathway: 5-amino-6-(D-ribitylamino)uracil from GTP
Step 1 of 4: GTP cyclohydrolase II (EC 3.5.4.25). Genes: ribA (XNC1_2414, D3VGN7)
  GTP + 4 H2O = 2,5-diamino-6-hydroxy-4-(5-phosphoribosylamino)-pyrimidine + formate + 2 phosphate + 3 H(+) [RHEA:23704]
Step 2 of 4: diaminohydroxyphosphoribosylaminopyrimidine deaminase (EC 3.5.4.26); 5-amino-6-(5-phosphoribosylamino)uracil reductase (EC 1.1.1.193). Genes: ribD (XNC1_0764, D3VK83)
  2,5-diamino-6-hydroxy-4-(5-phosphoribosylamino)-pyrimidine + H2O + H(+) = 5-amino-6-(5-phospho-D-ribosylamino)uracil + NH4(+) [RHEA:21868]
  5-amino-6-(5-phospho-D-ribitylamino)uracil + NADP(+) = 5-amino-6-(5-phospho-D-ribosylamino)uracil + NADPH + H(+) [RHEA:17845]

Sub-pathway: riboflavin from 2-hydroxy-3-oxobutyl phosphate and 5-amino-6-(D-ribitylamino)uracil
Step 1 of 2: 6,7-dimethyl-8-ribityllumazine synthase (EC 2.5.1.78). Genes: ribE (XNC1_0765, D3VK84)
  (2S)-2-hydroxy-3-oxobutyl phosphate + 5-amino-6-(D-ribitylamino)uracil = 6,7-dimethyl-8-(1-D-ribityl)lumazine + phosphate + 2 H2O + H(+) [RHEA:26152]
Step 2 of 2: riboflavin synthase (EC 2.5.1.9). Genes: ribC (XNC1_1872, D3VD66)
  2 6,7-dimethyl-8-(1-D-ribityl)lumazine + H(+) = 5-amino-6-(D-ribitylamino)uracil + riboflavin [RHEA:20772]

Pathway: riboflavin biosynthesis (cofactor biosynthesis) in Xenorhabdus nematophila ATCC 19061.
